Fatty acid biosynthesis - Capnocytophaga haemolytica
KEGG pathway chg00061
Organism: Capnocytophaga haemolytica (Prokaryotes > Bacteria > Bacteroidota > Capnocytophaga)
Derived from the reference map by orthology, which does not show that the pathway is active here.
Class: Metabolism > Lipid metabolism

Fatty acid biosynthesis, elongation (module M00083, complete in this genome)
1. Acetyl-[acyl-carrier protein] + Malonyl-[acyl-carrier protein] => Acetoacetyl-[acp]. Acetyl-[acyl-carrier protein] + Malonyl-[acyl-carrier protein] <=> Acetoacetyl-[acp] + CO2 + Acyl-carrier protein (R04355, EC 2.3.1.179, 2.3.1.41). Catalysed by 3-oxoacyl-[acyl-carrier-protein] synthase I: AXF12_04020, AXF12_04335; 3-oxoacyl-[acyl-carrier-protein] synthase II: AXF12_00810, AXF12_03330, AXF12_04355.
2. Acetoacetyl-[acp] <=> (3R)-3-Hydroxybutanoyl-[acyl-carrier protein]. (3R)-3-Hydroxybutanoyl-[acyl-carrier protein] + NADP+ <=> Acetoacetyl-[acp] + NADPH + H+ (R04533, EC 1.1.1.100). Catalysed by 3-oxoacyl-[acyl-carrier protein] reductase: AXF12_10960, AXF12_06675.
3. (3R)-3-Hydroxybutanoyl-[acyl-carrier protein] <=> But-2-enoyl-[acyl-carrier protein]. (3R)-3-Hydroxybutanoyl-[acyl-carrier protein] <=> But-2-enoyl-[acyl-carrier protein] + H2O (R04428, EC 4.2.1.59). Catalysed by 3-hydroxyacyl-[acyl-carrier-protein] dehydratase: AXF12_04215; UDP-3-O-[3-hydroxymyristoyl] N-acetylglucosamine deacetylase / 3-hydroxyacyl-[acyl-carrier-protein] dehydratase: AXF12_05500.
4. But-2-enoyl-[acyl-carrier protein] <=> Butyryl-[acp]. Butyryl-[acp] + NAD+ <=> But-2-enoyl-[acyl-carrier protein] + NADH + H+ (R04429, EC 1.3.1.9). Catalysed by enoyl-[acyl-carrier protein] reductase I: AXF12_03855; enoyl-[acyl-carrier protein] reductase II: AXF12_10945. Alternatively: Butyryl-[acp] + NADP+ <=> But-2-enoyl-[acyl-carrier protein] + NADPH + H+ (R04430, EC 1.3.1.10). Catalysed by enoyl-[acyl-carrier protein] reductase I: AXF12_03855.
5. Butyryl-[acp] + Malonyl-[acyl-carrier protein] => 3-Oxohexanoyl-[acp]. Butyryl-[acp] + Malonyl-[acyl-carrier protein] <=> 3-Oxohexanoyl-[acp] + CO2 + Acyl-carrier protein (R04952, EC 2.3.1.179, 2.3.1.41). Catalysed by 3-oxoacyl-[acyl-carrier-protein] synthase I: AXF12_04020, AXF12_04335; 3-oxoacyl-[acyl-carrier-protein] synthase II: AXF12_00810, AXF12_03330, AXF12_04355.
6. 3-Oxohexanoyl-[acp] <=> (3R)-3-Hydroxyhexanoyl-[acyl-carrier protein]. (3R)-3-Hydroxyhexanoyl-[acyl-carrier protein] + NADP+ <=> 3-Oxohexanoyl-[acp] + NADPH + H+ (R04953, EC 1.1.1.100). Catalysed by 3-oxoacyl-[acyl-carrier protein] reductase: AXF12_10960, AXF12_06675.
7. (3R)-3-Hydroxyhexanoyl-[acyl-carrier protein] <=> trans-Hex-2-enoyl-[acp]. (3R)-3-Hydroxyhexanoyl-[acyl-carrier protein] <=> trans-Hex-2-enoyl-[acp] + H2O (R04954, EC 4.2.1.59). Catalysed by 3-hydroxyacyl-[acyl-carrier-protein] dehydratase: AXF12_04215; UDP-3-O-[3-hydroxymyristoyl] N-acetylglucosamine deacetylase / 3-hydroxyacyl-[acyl-carrier-protein] dehydratase: AXF12_05500.
8. trans-Hex-2-enoyl-[acp] <=> Hexanoyl-[acp]. Hexanoyl-[acp] + NAD+ <=> trans-Hex-2-enoyl-[acp] + NADH + H+ (R04955, EC 1.3.1.9). Catalysed by enoyl-[acyl-carrier protein] reductase I: AXF12_03855; enoyl-[acyl-carrier protein] reductase II: AXF12_10945. Alternatively: Hexanoyl-[acp] + NADP+ <=> trans-Hex-2-enoyl-[acp] + NADPH + H+ (R04956, EC 1.3.1.10). Catalysed by enoyl-[acyl-carrier protein] reductase I: AXF12_03855.
9. Hexanoyl-[acp] + Malonyl-[acyl-carrier protein] => 3-Oxooctanoyl-[acp]. Hexanoyl-[acp] + Malonyl-[acyl-carrier protein] <=> 3-Oxooctanoyl-[acp] + CO2 + Acyl-carrier protein (R04957, EC 2.3.1.179, 2.3.1.41). Catalysed by 3-oxoacyl-[acyl-carrier-protein] synthase I: AXF12_04020, AXF12_04335; 3-oxoacyl-[acyl-carrier-protein] synthase II: AXF12_00810, AXF12_03330, AXF12_04355.
10. 3-Oxooctanoyl-[acp] <=> (3R)-3-Hydroxyoctanoyl-[acyl-carrier protein]. (3R)-3-Hydroxyoctanoyl-[acyl-carrier protein] + NADP+ <=> 3-Oxooctanoyl-[acp] + NADPH + H+ (R04536, EC 1.1.1.100). Catalysed by 3-oxoacyl-[acyl-carrier protein] reductase: AXF12_10960, AXF12_06675.
11. (3R)-3-Hydroxyoctanoyl-[acyl-carrier protein] <=> trans-Oct-2-enoyl-[acp]. (3R)-3-Hydroxyoctanoyl-[acyl-carrier protein] <=> trans-Oct-2-enoyl-[acp] + H2O (R04537, EC 4.2.1.59). Catalysed by 3-hydroxyacyl-[acyl-carrier-protein] dehydratase: AXF12_04215; UDP-3-O-[3-hydroxymyristoyl] N-acetylglucosamine deacetylase / 3-hydroxyacyl-[acyl-carrier-protein] dehydratase: AXF12_05500.
12. trans-Oct-2-enoyl-[acp] <=> Octanoyl-[acp]. Octanoyl-[acp] + NAD+ <=> trans-Oct-2-enoyl-[acp] + NADH + H+ (R04958, EC 1.3.1.9). Catalysed by enoyl-[acyl-carrier protein] reductase I: AXF12_03855; enoyl-[acyl-carrier protein] reductase II: AXF12_10945. Alternatively: Octanoyl-[acp] + NADP+ <=> trans-Oct-2-enoyl-[acp] + NADPH + H+ (R04959, EC 1.3.1.10). Catalysed by enoyl-[acyl-carrier protein] reductase I: AXF12_03855.
13. Octanoyl-[acp] + Malonyl-[acyl-carrier protein] => 3-Oxodecanoyl-[acp]. Octanoyl-[acp] + Malonyl-[acyl-carrier protein] <=> 3-Oxodecanoyl-[acp] + CO2 + Acyl-carrier protein (R04960, EC 2.3.1.179, 2.3.1.41). Catalysed by 3-oxoacyl-[acyl-carrier-protein] synthase I: AXF12_04020, AXF12_04335; 3-oxoacyl-[acyl-carrier-protein] synthase II: AXF12_00810, AXF12_03330, AXF12_04355.
14. 3-Oxodecanoyl-[acp] <=> (3R)-3-Hydroxydecanoyl-[acyl-carrier protein]. (3R)-3-Hydroxydecanoyl-[acyl-carrier protein] + NADP+ <=> 3-Oxodecanoyl-[acp] + NADPH (R04534, EC 1.1.1.100). Catalysed by 3-oxoacyl-[acyl-carrier protein] reductase: AXF12_10960, AXF12_06675.
15. (3R)-3-Hydroxydecanoyl-[acyl-carrier protein] <=> trans-Dec-2-enoyl-[acp]. (3R)-3-Hydroxydecanoyl-[acyl-carrier protein] <=> trans-Dec-2-enoyl-[acp] + H2O (R04535, EC 4.2.1.59). Catalysed by 3-hydroxyacyl-[acyl-carrier-protein] dehydratase: AXF12_04215; UDP-3-O-[3-hydroxymyristoyl] N-acetylglucosamine deacetylase / 3-hydroxyacyl-[acyl-carrier-protein] dehydratase: AXF12_05500.
16. trans-Dec-2-enoyl-[acp] <=> Decanoyl-[acp]. Decanoyl-[acp] + NAD+ <=> trans-Dec-2-enoyl-[acp] + NADH + H+ (R04961, EC 1.3.1.9). Catalysed by enoyl-[acyl-carrier protein] reductase I: AXF12_03855; enoyl-[acyl-carrier protein] reductase II: AXF12_10945. Alternatively: Decanoyl-[acp] + NADP+ <=> trans-Dec-2-enoyl-[acp] + NADPH + H+ (R04962, EC 1.3.1.10). Catalysed by enoyl-[acyl-carrier protein] reductase I: AXF12_03855.
17. Decanoyl-[acp] + Malonyl-[acyl-carrier protein] => 3-Oxododecanoyl-[acp]. Decanoyl-[acp] + Malonyl-[acyl-carrier protein] <=> 3-Oxododecanoyl-[acp] + CO2 + Acyl-carrier protein (R04963, EC 2.3.1.179, 2.3.1.41). Catalysed by 3-oxoacyl-[acyl-carrier-protein] synthase I: AXF12_04020, AXF12_04335; 3-oxoacyl-[acyl-carrier-protein] synthase II: AXF12_00810, AXF12_03330, AXF12_04355.
18. 3-Oxododecanoyl-[acp] <=> (3R)-3-Hydroxydodecanoyl-[acyl-carrier protein]. (3R)-3-Hydroxydodecanoyl-[acyl-carrier protein] + NADP+ <=> 3-Oxododecanoyl-[acp] + NADPH + H+ (R04964, EC 1.1.1.100). Catalysed by 3-oxoacyl-[acyl-carrier protein] reductase: AXF12_10960, AXF12_06675.
19. (3R)-3-Hydroxydodecanoyl-[acyl-carrier protein] <=> trans-Dodec-2-enoyl-[acp]. (3R)-3-Hydroxydodecanoyl-[acyl-carrier protein] <=> trans-Dodec-2-enoyl-[acp] + H2O (R04965, EC 4.2.1.59). Catalysed by 3-hydroxyacyl-[acyl-carrier-protein] dehydratase: AXF12_04215; UDP-3-O-[3-hydroxymyristoyl] N-acetylglucosamine deacetylase / 3-hydroxyacyl-[acyl-carrier-protein] dehydratase: AXF12_05500.
20. trans-Dodec-2-enoyl-[acp] <=> Dodecanoyl-[acyl-carrier protein]. Dodecanoyl-[acyl-carrier protein] + NAD+ <=> trans-Dodec-2-enoyl-[acp] + NADH + H+ (R04724, EC 1.3.1.9). Catalysed by enoyl-[acyl-carrier protein] reductase I: AXF12_03855; enoyl-[acyl-carrier protein] reductase II: AXF12_10945. Alternatively: Dodecanoyl-[acyl-carrier protein] + NADP+ <=> trans-Dodec-2-enoyl-[acp] + NADPH + H+ (R04725, EC 1.3.1.10). Catalysed by enoyl-[acyl-carrier protein] reductase I: AXF12_03855.
21. Dodecanoyl-[acyl-carrier protein] + Malonyl-[acyl-carrier protein] => 3-Oxotetradecanoyl-[acp]. Dodecanoyl-[acyl-carrier protein] + Malonyl-[acyl-carrier protein] <=> 3-Oxotetradecanoyl-[acp] + CO2 + Acyl-carrier protein (R04726, EC 2.3.1.179, 2.3.1.41). Catalysed by 3-oxoacyl-[acyl-carrier-protein] synthase I: AXF12_04020, AXF12_04335; 3-oxoacyl-[acyl-carrier-protein] synthase II: AXF12_00810, AXF12_03330, AXF12_04355.
22. 3-Oxotetradecanoyl-[acp] <=> (3R)-3-Hydroxytetradecanoyl-[acyl-carrier protein]. (3R)-3-Hydroxytetradecanoyl-[acyl-carrier protein] + NADP+ <=> 3-Oxotetradecanoyl-[acp] + NADPH + H+ (R04566, EC 1.1.1.100). Catalysed by 3-oxoacyl-[acyl-carrier protein] reductase: AXF12_10960, AXF12_06675.
23. (3R)-3-Hydroxytetradecanoyl-[acyl-carrier protein] <=> trans-Tetradec-2-enoyl-[acp]. (3R)-3-Hydroxytetradecanoyl-[acyl-carrier protein] <=> trans-Tetradec-2-enoyl-[acp] + H2O (R04568, EC 4.2.1.59). Catalysed by 3-hydroxyacyl-[acyl-carrier-protein] dehydratase: AXF12_04215; UDP-3-O-[3-hydroxymyristoyl] N-acetylglucosamine deacetylase / 3-hydroxyacyl-[acyl-carrier-protein] dehydratase: AXF12_05500.
24. trans-Tetradec-2-enoyl-[acp] <=> Tetradecanoyl-[acp]. Tetradecanoyl-[acp] + NAD+ <=> trans-Tetradec-2-enoyl-[acp] + NADH + H+ (R04966, EC 1.3.1.9). Catalysed by enoyl-[acyl-carrier protein] reductase I: AXF12_03855; enoyl-[acyl-carrier protein] reductase II: AXF12_10945. Alternatively: Tetradecanoyl-[acp] + NADP+ <=> trans-Tetradec-2-enoyl-[acp] + NADPH + H+ (R04967, EC 1.3.1.10). Catalysed by enoyl-[acyl-carrier protein] reductase I: AXF12_03855.
25. Tetradecanoyl-[acp] + Malonyl-[acyl-carrier protein] => 3-Oxohexadecanoyl-[acp]. Tetradecanoyl-[acp] + Malonyl-[acyl-carrier protein] <=> 3-Oxohexadecanoyl-[acp] + CO2 + Acyl-carrier protein (R04968, EC 2.3.1.179, 2.3.1.41). Catalysed by 3-oxoacyl-[acyl-carrier-protein] synthase I: AXF12_04020, AXF12_04335; 3-oxoacyl-[acyl-carrier-protein] synthase II: AXF12_00810, AXF12_03330, AXF12_04355.
26. 3-Oxohexadecanoyl-[acp] <=> (3R)-3-Hydroxypalmitoyl-[acyl-carrier protein]. (3R)-3-Hydroxypalmitoyl-[acyl-carrier protein] + NADP+ <=> 3-Oxohexadecanoyl-[acp] + NADPH + H+ (R04543, EC 1.1.1.100). Catalysed by 3-oxoacyl-[acyl-carrier protein] reductase: AXF12_10960, AXF12_06675.
27. (3R)-3-Hydroxypalmitoyl-[acyl-carrier protein] <=> trans-Hexadec-2-enoyl-[acp]. (3R)-3-Hydroxypalmitoyl-[acyl-carrier protein] <=> trans-Hexadec-2-enoyl-[acp] + H2O (R04544, EC 4.2.1.59). Catalysed by 3-hydroxyacyl-[acyl-carrier-protein] dehydratase: AXF12_04215; UDP-3-O-[3-hydroxymyristoyl] N-acetylglucosamine deacetylase / 3-hydroxyacyl-[acyl-carrier-protein] dehydratase: AXF12_05500.
28. trans-Hexadec-2-enoyl-[acp] <=> Hexadecanoyl-[acp]. Hexadecanoyl-[acp] + NAD+ <=> trans-Hexadec-2-enoyl-[acp] + NADH + H+ (R04969, EC 1.3.1.9). Catalysed by enoyl-[acyl-carrier protein] reductase I: AXF12_03855; enoyl-[acyl-carrier protein] reductase II: AXF12_10945. Alternatively: Hexadecanoyl-[acp] + NADP+ <=> trans-Hexadec-2-enoyl-[acp] + NADPH + H+ (R04970, EC 1.3.1.10). Catalysed by enoyl-[acyl-carrier protein] reductase I: AXF12_03855.

Fatty acid biosynthesis, initiation (module M00082, complete in this genome)
1. Acetyl-CoA <=> Malonyl-CoA. ATP + Acetyl-CoA + HCO3- <=> ADP + Orthophosphate + Malonyl-CoA (R00742, EC 6.4.1.2). Catalysed by acetyl-CoA carboxylase, biotin carboxylase subunit: AXF12_04370; acetyl-CoA carboxylase carboxyl transferase subunit alpha: AXF12_09850; acetyl-CoA carboxylase carboxyl transferase subunit beta: AXF12_00350; acetyl-CoA carboxylase biotin carboxyl carrier protein: AXF12_04365.
2. Malonyl-CoA => Malonyl-[acyl-carrier protein]. Malonyl-CoA + Acyl-carrier protein <=> CoA + Malonyl-[acyl-carrier protein] (R01626, EC 2.3.1.39). Catalysed by [acyl-carrier-protein] S-malonyltransferase: AXF12_06260.
3. From the substrate of step 1: Acetyl-CoA => Acetyl-[acyl-carrier protein]. Reaction R01624. No gene is listed for this step.
4. Acetyl-[acyl-carrier protein] + Malonyl-[acyl-carrier protein] => Acetoacetyl-[acp]. Reaction R04355 (AXF12_04020, AXF12_04335, AXF12_00810, AXF12_03330, AXF12_04355), as in step 1 of module M00083.
  Alternative to steps 3-4: Acetyl-CoA + Malonyl-[acyl-carrier protein] => Acetoacetyl-[acp]. Acetyl-CoA + Malonyl-[acyl-carrier protein] <=> Acetoacetyl-[acp] + CoA + CO2 (R10707, EC 2.3.1.180). Catalysed by 3-oxoacyl-[acyl-carrier-protein] synthase III: AXF12_03825, AXF12_04225, AXF12_04360.

Further reactions
  Hexadecanoic acid => Palmitoyl-CoA. ATP + Hexadecanoic acid + CoA <=> AMP + Palmitoyl-CoA + Diphosphate (R01280, EC 6.2.1.3). Catalysed by long-chain-fatty-acid---CoA ligase: AXF12_09815, AXF12_06650.
  Acyl-[acyl-carrier protein] + Malonyl-[acyl-carrier protein] => 3-Oxoacyl-[acyl-carrier protein]. Acyl-[acyl-carrier protein] + Malonyl-[acyl-carrier protein] <=> 3-Oxoacyl-[acyl-carrier protein] + CO2 + Acyl-carrier protein (R02768, EC 2.3.1.179, 2.3.1.41). Catalysed by 3-oxoacyl-[acyl-carrier-protein] synthase I: AXF12_04020, AXF12_04335; 3-oxoacyl-[acyl-carrier-protein] synthase II: AXF12_00810, AXF12_03330, AXF12_04355.
  3-Oxoacyl-[acyl-carrier protein] <=> (3R)-3-Hydroxyacyl-[acyl-carrier protein]. (3R)-3-Hydroxyacyl-[acyl-carrier protein] + NADP+ <=> 3-Oxoacyl-[acyl-carrier protein] + NADPH + H+ (R02767, EC 1.1.1.100). Catalysed by 3-oxoacyl-[acyl-carrier protein] reductase: AXF12_10960, AXF12_06675.
  (3R)-3-Hydroxyacyl-[acyl-carrier protein] <=> trans-2,3-Dehydroacyl-[acyl-carrier protein]. (3R)-3-Hydroxyacyl-[acyl-carrier protein] <=> trans-2,3-Dehydroacyl-[acyl-carrier protein] + H2O (R10208, EC 4.2.1.59). Catalysed by 3-hydroxyacyl-[acyl-carrier-protein] dehydratase: AXF12_04215; UDP-3-O-[3-hydroxymyristoyl] N-acetylglucosamine deacetylase / 3-hydroxyacyl-[acyl-carrier-protein] dehydratase: AXF12_05500.
  trans-2,3-Dehydroacyl-[acyl-carrier protein] <=> Acyl-[acyl-carrier protein]. Acyl-[acyl-carrier protein] + NAD+ <=> trans-2,3-Dehydroacyl-[acyl-carrier protein] + NADH + H+ (R01403, EC 1.3.1.9). Catalysed by enoyl-[acyl-carrier protein] reductase I: AXF12_03855; enoyl-[acyl-carrier protein] reductase II: AXF12_10945.
  trans-2,3-Dehydroacyl-[acyl-carrier protein] <=> Acyl-[acyl-carrier protein]. Acyl-[acyl-carrier protein] + NADP+ <=> trans-2,3-Dehydroacyl-[acyl-carrier protein] + NADPH + H+ (R01404, EC 1.3.1.10). Catalysed by enoyl-[acyl-carrier protein] reductase I: AXF12_03855.
  Hexadecanoyl-[acp] + Malonyl-[acyl-carrier protein] => 3-Oxostearoyl-[acp]. Hexadecanoyl-[acp] + Malonyl-[acyl-carrier protein] <=> 3-Oxostearoyl-[acp] + Acyl-carrier protein + CO2 (R07762, EC 2.3.1.179, 2.3.1.41). Catalysed by 3-oxoacyl-[acyl-carrier-protein] synthase I: AXF12_04020, AXF12_04335; 3-oxoacyl-[acyl-carrier-protein] synthase II: AXF12_00810, AXF12_03330, AXF12_04355.
  3-Oxostearoyl-[acp] <=> (3R)-3-Hydroxyoctadecanoyl-[acyl-carrier protein]. 3-Oxostearoyl-[acp] + NADPH + H+ <=> (3R)-3-Hydroxyoctadecanoyl-[acyl-carrier protein] + NADP+ (R07763, EC 1.1.1.100). Catalysed by 3-oxoacyl-[acyl-carrier protein] reductase: AXF12_10960, AXF12_06675.
  (3R)-3-Hydroxyoctadecanoyl-[acyl-carrier protein] <=> (2E)-Octadecenoyl-[acp]. (3R)-3-Hydroxyoctadecanoyl-[acyl-carrier protein] <=> (2E)-Octadecenoyl-[acp] + H2O (R07764, EC 2.3.1.-, 4.2.1.-). Catalysed by 3-hydroxyacyl-[acyl-carrier-protein] dehydratase: AXF12_04215.
  (2E)-Octadecenoyl-[acp] <=> Octadecanoyl-[acyl-carrier protein]. (2E)-Octadecenoyl-[acp] + NADH + H+ <=> Octadecanoyl-[acyl-carrier protein] + NAD+ (R07765, EC 1.3.1.9). Catalysed by enoyl-[acyl-carrier protein] reductase I: AXF12_03855; enoyl-[acyl-carrier protein] reductase II: AXF12_10945.
  Long-chain fatty acid => Long-chain acyl-CoA. ATP + Long-chain fatty acid + CoA <=> AMP + Diphosphate + Long-chain acyl-CoA (R00390, EC 6.2.1.3). Catalysed by long-chain-fatty-acid---CoA ligase: AXF12_09815, AXF12_06650.

Other genes on the map
  AXF12_03810: acyl carrier protein [K02078]
  AXF12_04350: acyl carrier protein [K02078]
  AXF12_00805: acyl carrier protein [K02078]

Modules complete in this genome
  beta-Oxidation, acyl-CoA synthesis (M00086)
  Fatty acid biosynthesis, initiation (M00082)
  Fatty acid biosynthesis, elongation (M00083)
